A KEGG organism pathway
Organism: Francisella frigiditurris (Prokaryotes > Bacteria > other Gammaproteobacteria > Francisella)
Projected from a reference pathway through KEGG orthologs, so not all of it need apply to this organism.

## Reactions
- 5-Oxopentanoate <=> Glutarate. 5-Oxopentanoate + NAD+ + H2O <=> Glutarate + NADH + H+ (R02401, EC 1.2.1.20). Catalysed by succinate-semialdehyde dehydrogenase / glutarate-semialdehyde dehydrogenase: KX01_807.
- L-Lysine <=> D-Lysine (R00460, EC 5.1.1.10). Catalysed by amino-acid racemase: alr (KX01_989).
- L-2-Aminoadipate 6-semialdehyde <=> L-2-Aminoadipate (R13037). Catalysed by L-aminoadipate-semialdehyde dehydrogenase: KX01_1558.
- [Dihydrolipoyllysine-residue succinyltransferase] S-glutaryldihydrolipoyllysine => Glutaryl-CoA. Glutaryl-CoA + Enzyme N6-(dihydrolipoyl)lysine <=> CoA + [Dihydrolipoyllysine-residue succinyltransferase] S-glutaryldihydrolipoyllysine (R02571, EC 2.3.1.61). Catalysed by 2-oxoglutarate dehydrogenase E2 component (dihydrolipoamide succinyltransferase): sucB (KX01_363).
- Enzyme N6-(dihydrolipoyl)lysine => Enzyme N6-(lipoyl)lysine. Enzyme N6-(dihydrolipoyl)lysine + NAD+ <=> Enzyme N6-(lipoyl)lysine + NADH + H+ (R07618, EC 1.8.1.4). Catalysed by dihydrolipoyl dehydrogenase: lpdA (KX01_779).
- L-Lysine => Cadaverine. L-Lysine <=> Cadaverine + CO2 (R00462, EC 4.1.1.18). Catalysed by lysine decarboxylase: cadA (KX01_1834).

This pathway is Lysine degradation - Francisella frigiditurris.
KEGG pathway frc00310
Class: Metabolism > Amino acid metabolism
